CTP biosynthesis via de novo pathway in Methanothermococcus okinawensis IH1

Class: Pyrimidine metabolism. Proteins placed by automatic annotation (unreviewed entries).

Sub-pathway: UDP from UMP (UMPK route)
Step 1 of 1: UMP kinase (EC 2.7.4.22). Genes: pyrH (Metok_0571, F8ALG1)
  UMP + ATP = UDP + ADP [RHEA:24400]

Sub-pathway: CTP from UDP
Step 2 of 2: CTP synthase (glutamine hydrolyzing) (EC 6.3.4.2). Genes: pyrG (Metok_0276, F8ANS0)
  UTP + L-glutamine + ATP + H2O = CTP + L-glutamate + ADP + phosphate + 2 H(+) [RHEA:26426]
  L-glutamine + H2O = L-glutamate + NH4(+) [RHEA:15889]
  UTP + NH4(+) + ATP = CTP + ADP + phosphate + 2 H(+) [RHEA:16597]
